Organism: Methylomarinovum caldicuralii IT-9, genome GCF_033126985.1 (Gammaproteobacteria); 4 of 11 orthologous groups of one pathway present.

- SsnA, Cytosine deaminase (COG0402; EC 3.5.4.1): MCIT9_RS03845 (WP_317706096.1, 442 aa), MCIT9_RS06705 (WP_317706629.1, 425 aa)
- PyrR, Uracil phosphoribosyltransferase (COG2065; EC 2.4.2.9): MCIT9_RS05025 (WP_317706315.1, 170 aa)
- NrdB, Ribonucleotide reductase beta subunit (COG0208; EC 1.17.4.1): MCIT9_RS13135 (WP_317705325.1, 56 aa), MCIT9_RS13140 (WP_317705326.1, 361 aa)
- NrdA, Ribonucleotide reductase alpha subunit (COG0209; EC 1.17.4.1): MCIT9_RS04140 (WP_317706151.1, 599 aa), MCIT9_RS13145 (WP_317705327.1, 941 aa)
Not found in this genome: Cdd (COG0295), Upp (COG0035), Udk (COG0572), DeoA (COG0213), Tdk (COG1435), Udp (COG2820), URH1 (COG1957)

Pathway or system: Pyrimidine salvage.
